L-ascorbate biosynthesis in Mycolicibacterium llatzerense

Class: Cofactor biosynthesis. Proteins placed by automatic annotation (unreviewed entries).

Other members. Genes: TL10_23035 (A0A0D1IZF7)
